Organism: Falsochrobactrum ovis. Proteins placed by automatic annotation (unreviewed entries).

Sub-pathway: cob(II)yrinate a,c-diamide from precorrin-2 (aerobic route)
Step 9 of 10: hydrogenobyrinic acid a,c-diamide synthase (glutamine-hydrolyzing) (EC 6.3.5.9). Genes: cobB (C7374_102224, A0A364JXP3)
  hydrogenobyrinate + 2 L-glutamine + 2 ATP + 2 H2O = hydrogenobyrinate a,c-diamide + 2 L-glutamate + 2 ADP + 2 phosphate + 2 H(+) [RHEA:12544]

Sub-pathway: adenosylcobalamin from cob(II)yrinate a,c-diamide
Step 2 of 7: corrinoid adenosyltransferase (EC 2.5.1.17). Genes: C7374_10172 (A0A364JYV7)
  2 cob(II)alamin + reduced [electron-transfer flavoprotein] + 2 ATP = 2 adenosylcob(III)alamin + 2 triphosphate + oxidized [electron-transfer flavoprotein] + 3 H(+) [RHEA:28671]
  2 cob(II)yrinate a,c diamide + reduced [electron-transfer flavoprotein] + 2 ATP = 2 adenosylcob(III)yrinate a,c-diamide + 2 triphosphate + oxidized [electron-transfer flavoprotein] + 3 H(+) [RHEA:11528]
Step 5 of 7: adenosylcobinamide-phosphate guanylyltransferase (EC 2.7.7.62); adenosylcobinamide kinase (EC 2.7.1.156). Genes: C7374_102220 (A0A364JXT6)
  adenosylcob(III)inamide phosphate + GTP + H(+) = adenosylcob(III)inamide-GDP + diphosphate [RHEA:22712]
  adenosylcob(III)inamide + ATP = adenosylcob(III)inamide phosphate + ADP + H(+) [RHEA:15769]
  adenosylcob(III)inamide + GTP = adenosylcob(III)inamide phosphate + GDP + H(+) [RHEA:15765]
Step 7 of 7: adenosylcobinamide-GDP ribazoletransferase (EC 2.7.8.26). Genes: cobS (C7374_10662, A0A364JUU0)
  alpha-ribazole 5'-phosphate + adenosylcob(III)inamide-GDP = adenosylcob(III)alamin 5'-phosphate + GMP + H(+) [RHEA:23560]
  alpha-ribazole + adenosylcob(III)inamide-GDP = adenosylcob(III)alamin + GMP + H(+) [RHEA:16049]

Not placed at a step:
Other members. Genes: cobQ (C7374_102219, A0A364JY46)

Pathway: adenosylcobalamin biosynthesis (cofactor biosynthesis) in Falsochrobactrum ovis.
